L-leucine biosynthesis in Corynebacterium kroppenstedtii DSM 44385

Class: Amino-acid biosynthesis. Proteins placed by automatic annotation (unreviewed entries).

Sub-pathway: L-leucine from 3-methyl-2-oxobutanoate
Step 1 of 4: 2-isopropylmalate synthase (EC 2.3.3.13). Genes: leuA (ckrop_0180, C4LGL7)
  3-methyl-2-oxobutanoate + acetyl-CoA + H2O = (2S)-2-isopropylmalate + CoA + H(+) [RHEA:21524]
Step 2 of 4: 3-isopropylmalate dehydratase (EC 4.2.1.33). Genes: leuC (ckrop_1211, C4LJF1)
  (2R,3S)-3-isopropylmalate = (2S)-2-isopropylmalate [RHEA:32287]
Step 4 of 4: branched-chain-amino-acid transaminase (EC 2.6.1.42). Genes: ckrop_0701 (C4LI07)
  L-leucine + 2-oxoglutarate = 4-methyl-2-oxopentanoate + L-glutamate [RHEA:18321]
  L-isoleucine + 2-oxoglutarate = (S)-3-methyl-2-oxopentanoate + L-glutamate [RHEA:24801]
  L-valine + 2-oxoglutarate = 3-methyl-2-oxobutanoate + L-glutamate [RHEA:24813]
